Galactose metabolism - Allosaccharopolyspora coralli
KEGG pathway sace00052
Organism: Allosaccharopolyspora coralli (Prokaryotes > Bacteria > Actinomycetota > Allosaccharopolyspora)
The steps and any description are KEGG's general ones. This genome's genes are matched to them by orthology.
Class: Metabolism > Carbohydrate metabolism

Galactose degradation, Leloir pathway, galactose => alpha-D-glucose-1P (module M00632, complete in this genome):
Step 1: D-Galactose <=> alpha-D-Galactose (R10619, EC 5.1.3.3). Catalysed by aldose 1-epimerase: GIY23_02655.
Step 2: alpha-D-Galactose => alpha-D-Galactose 1-phosphate. ATP + alpha-D-Galactose <=> ADP + alpha-D-Galactose 1-phosphate (R01092, EC 2.7.1.6). Catalysed by galactokinase: galK (GIY23_07965).
Step 3: alpha-D-Galactose 1-phosphate + UDP-glucose <=> UDP-alpha-D-galactose + D-Glucose 1-phosphate. UDP-glucose + alpha-D-Galactose 1-phosphate <=> D-Glucose 1-phosphate + UDP-alpha-D-galactose (R00955, EC 2.7.7.12). Catalysed by UDPglucose--hexose-1-phosphate uridylyltransferase: galT (GIY23_02935).
Step 4: UDP-alpha-D-galactose <=> UDP-glucose. UDP-glucose <=> UDP-alpha-D-galactose (R00291, EC 5.1.3.2). Catalysed by UDP-glucose 4-epimerase: GIY23_15865, galE (GIY23_07960), GIY23_21000.

Further reactions:
  UDP-alpha-D-galactose <=> UDP-alpha-D-galactofuranose (R00505, EC 5.4.99.9). Catalysed by UDP-galactopyranose mutase: glf (GIY23_00675).
  D-Tagatose 6-phosphate <=> D-Tagatose 1,6-bisphosphate. D-Tagatose 6-phosphate + ATP <=> D-Tagatose 1,6-bisphosphate + ADP (R03236, EC 2.7.1.11). Catalysed by ATP-dependent phosphofructokinase / diphosphate-dependent phosphofructokinase: GIY23_07745.
  Lactose => alpha-D-Glucose + D-Galactose. Lactose + H2O <=> alpha-D-Glucose + D-Galactose (R01678, EC 3.2.1.23). Catalysed by beta-galactosidase: GIY23_08505.
  alpha-D-Glucose <=> alpha-D-Glucose 6-phosphate. ATP + alpha-D-Glucose <=> ADP + alpha-D-Glucose 6-phosphate (R01786, EC 2.7.1.2). Catalysed by glucokinase: GIY23_07720.
  Galactan => D-Galactose. Galactan + H2O <=> D-Galactose + Galactan (R01105, EC 3.2.1.23). Catalysed by beta-galactosidase: GIY23_08505.
  Sucrose => D-Glucose + D-Fructose. Sucrose + H2O <=> D-Fructose + D-Glucose (R00801, EC 3.2.1.20). Catalysed by alpha-glucosidase: GIY23_18420, GIY23_06130, GIY23_11480.
  D-Glucose 1-phosphate <=> UDP-glucose. UTP + D-Glucose 1-phosphate <=> Diphosphate + UDP-glucose (R00289, EC 2.7.7.9). Catalysed by UTP--glucose-1-phosphate uridylyltransferase: GIY23_02980.

Modules complete in this genome:
  Galactose degradation, Leloir pathway, galactose => alpha-D-glucose-1P (M00632)
  UDP-Gal biosynthesis, Gal => UDP-Gal (M00554)
  UDP-Galf biosynthesis, UDP-Glc => UDP-Galf (M01004)
